Arginine biosynthesis in Silvanigrella aquatica MWH-Nonnen-W8red

Genome GCF_001907975.1 (Bdellovibrionota); 4 of 12 orthologous groups present.

- ArgA, N-acetylglutamate synthase (COG1246; EC 2.3.1.1): AXG55_RS08335 (WP_148697664.1, 171 aa)
- ArgD, Acetylornithine aminotransferase (COG4992; EC 2.6.1.11;EC 2.6.1.17): AXG55_RS10720 (WP_233231160.1, 449 aa), AXG55_RS11590 (WP_148698272.1, 414 aa)
- ArgE, Acetylornithine deacetylase (COG0624; EC 3.5.1.16): AXG55_RS08950 (WP_148697784.1, 490 aa)
- ArgG, Argininosuccinate synthase (COG0137; EC 6.3.4.5): AXG55_RS09240 (WP_148697839.1, 551 aa)
Not found in this genome: ArgJ (COG1364), ArgB (COG0548), ArgC (COG0002), ArgD (COG0160), CarA (COG0505), CarB (COG0458), ArgF (COG0078), ArgH (COG0165)
